Organism: Microlunatus phosphovorus NM-1, genome GCF_000270245.1 (Actinomycetota); 33 of 33 orthologous groups of one pathway present.

- RplA, Ribosomal protein L1 (COG0081): MLP_RS05170 (WP_013861960.1, 233 aa)
- RplB, Ribosomal protein L2 (COG0090): MLP_RS05360 (WP_013861998.1, 278 aa)
- RplC, Ribosomal protein L3 (COG0087): MLP_RS05345 (WP_013861995.1, 219 aa)
- RplD, Ribosomal protein L4 (COG0088): MLP_RS05350 (WP_013861996.1, 235 aa)
- RplE, Ribosomal protein L5 (COG0094): MLP_RS05405 (WP_013862007.1, 208 aa)
- RplF, Ribosomal protein L6P/L9E (COG0097): MLP_RS05420 (WP_013862010.1, 180 aa)
- RplI, Ribosomal protein L9 (COG0359): MLP_RS25540 (WP_013866126.1, 149 aa)
- RplJ, Ribosomal protein L10 (COG0244): MLP_RS05190 (WP_013861964.1, 219 aa)
- RplK, Ribosomal protein L11 (COG0080): MLP_RS05165 (WP_013861959.1, 143 aa)
- RplL, Ribosomal protein L7/L12 (COG0222): MLP_RS05195 (WP_013861965.1, 130 aa)
- RplM, Ribosomal protein L13 (COG0102): MLP_RS05835 (WP_013862093.1, 147 aa)
- RplN, Ribosomal protein L14 (COG0093): MLP_RS05395 (WP_013862005.1, 122 aa)
- RplO, Ribosomal protein L15 (COG0200): MLP_RS05440 (WP_013862014.1, 146 aa)
- RplP, Ribosomal protein L16/L10AE (COG0197): MLP_RS05380 (WP_013862002.1, 139 aa)
- RplQ, Ribosomal protein L17 (COG0203): MLP_RS05705 (WP_013862067.1, 186 aa)
- RplR, Ribosomal protein L18 (COG0256): MLP_RS05425 (WP_041791347.1, 127 aa)
- RplS, Ribosomal protein L19 (COG0335): MLP_RS08065 (WP_013862559.1, 116 aa)
- RplT, Ribosomal protein L20 (COG0292): MLP_RS08315 (WP_013862609.1, 127 aa)
- RplU, Ribosomal protein L21 (COG0261): MLP_RS17440 (WP_013864479.1, 102 aa)
- RplV, Ribosomal protein L22 (COG0091): MLP_RS05370 (WP_013862000.1, 129 aa)
- RplW, Ribosomal protein L23 (COG0089): MLP_RS05355 (WP_013861997.1, 103 aa)
- RplX, Ribosomal protein L24 (COG0198): MLP_RS05400 (WP_013862006.1, 127 aa)
- RplY, Ribosomal protein L25 (general stress protein Ctc) (COG1825): MLP_RS21695 (WP_013865337.1, 200 aa)
- RpmA, Ribosomal protein L27 (COG0211): MLP_RS17435 (WP_013864478.1, 88 aa)
- RpmB, Ribosomal protein L28 (COG0227): MLP_RS08800 (WP_013862705.1, 78 aa), MLP_RS27335 (WP_013862502.1, 61 aa)
- RpmC, Ribosomal protein L29 (COG0255): MLP_RS05385 (WP_013862003.1, 85 aa)
- RpmD, Ribosomal protein L30/L7E (COG1841): MLP_RS05435 (WP_013862013.1, 60 aa)
- RpmE, Ribosomal protein L31 (COG0254): MLP_RS08795 (WP_041791747.1, 82 aa), MLP_RS14640 (WP_013863912.1, 75 aa)
- RpmF, Ribosomal protein L32 (COG0333): MLP_RS27340 (WP_013862509.1, 63 aa)
- RpmG, Ribosomal protein L33 (COG0267): MLP_RS05115 (WP_013861948.1, 55 aa), MLP_RS08805 (WP_041789891.1, 55 aa)
- RpmH, Ribosomal protein L34 (COG0230): MLP_RS27750 (WP_013866184.1, 45 aa)
- RpmI, Ribosomal protein L35 (COG0291): MLP_RS08310 (WP_013862608.1, 64 aa)
- RpmJ, Ribosomal protein L36 (COG0257): MLP_RS05680 (WP_013862061.1, 37 aa)

Pathway or system: Ribosome 50S subunit.
